# Secondary metabolism > phenolics > p-coumaroyl-CoA biosynthesis > phenylalanine ammonia lyase activity > substrate adaptor of regulatory SCF ubiquitin ligase (SAGL1)

Organism: Lupinus albus
Source: MapMan bin assignment (PLAZA 5.0)

Genes assigned to this bin (4):
- Lalb_Chr07g0178871
- Lalb_Chr12g0205371
- Lalb_Chr13g0294951
- Lalb_Chr13g0301931

Identifier: 9.2.1.1.3
Parent bin: Secondary metabolism > phenolics > p-coumaroyl-CoA biosynthesis > phenylalanine ammonia lyase activity
